A KEGG organism pathway
Organism: Candidatus Nitrosymbiomonas proteolyticus (Prokaryotes > Bacteria > Armatimonadota > Nitrosymbiomonas)
The steps and any description are KEGG's general ones. This genome's genes are matched to them by orthology.

## Genes
- NPRO_15330: D-alanyl-D-alanine dipeptidase [K08641; EC 3.4.13.22]
- NPRO_24970: D-alanyl-D-alanine dipeptidase [K08641; EC 3.4.13.22]
- NPRO_22960: UDP-N-acetylmuramate--L-alanine ligase [K01921; EC 6.3.2.4]
- NPRO_23010: UDP-N-acetylmuramoyl-tripeptide--D-alanyl-D-alanine ligase [K01929; EC 6.3.2.10]
- NPRO_23000: phospho-N-acetylmuramoyl-pentapeptide-transferase [K01000; EC 2.7.8.13]
- NPRO_22970: undecaprenyldiphospho-muramoylpentapeptide beta-N-acetylglucosaminyltransferase [K02563; EC 2.4.1.227]
- NPRO_21520: conserved hypothetical protein [K18346]

The pathway described above: Vancomycin resistance - Candidatus Nitrosymbiomonas proteolyticus
KEGG pathway npy01502
Class: Human Diseases > Drug resistance: antimicrobial
